# Redox homeostasis > tocopherol biosynthesis > phytyl-phosphate kinase (VTE6)

Organism: Manihot esculenta
Source: MapMan bin assignment (MapMan store resource 540)

Genes assigned to this bin (2):
- LOC110601697 (protein VTE6, chloroplastic)
- LOC110612265 (protein VTE6, chloroplastic)

Identifier: 10.6.8
Parent bin: Redox homeostasis > tocopherol biosynthesis
